Organism: Tilletiopsis washingtonensis. Proteins placed by automatic annotation (unreviewed entries).

Sub-pathway: S-methyl-5-thio-alpha-D-ribose 1-phosphate from S-methyl-5'-thioadenosine (phosphorylase route)
Step 1 of 1: S-methyl-5'-thioadenosine phosphorylase (EC 2.4.2.28). Genes: FA09DRAFT_361433 (A0A316Z7U6)
  S-methyl-5'-thioadenosine + phosphate = 5-(methylsulfanyl)-alpha-D-ribose 1-phosphate + adenine [RHEA:11852]

Pathway: L-methionine biosynthesis via salvage pathway (amino-acid biosynthesis) in Tilletiopsis washingtonensis.
